# Glyoxylate and dicarboxylate metabolism - Sphingobacterium zhuxiongii
KEGG pathway sphe00630
Organism: Sphingobacterium zhuxiongii (Prokaryotes > Bacteria > Bacteroidota > Sphingobacterium)
Projected from a reference pathway through KEGG orthologs, so not all of it need apply to this organism.
Class: Metabolism > Carbohydrate metabolism

## Glyoxylate cycle (module M00012, partly present)
(1) Acetyl-CoA + Oxaloacetate <=> Citrate. Citrate + CoA <=> Acetyl-CoA + H2O + Oxaloacetate (R00351, EC 2.3.3.1, 2.3.3.5). Catalysed by citrate synthase: GFH32_03690; 2-methylcitrate synthase: prpC (GFH32_08100).
(2) Citrate <=> cis-Aconitate. Citrate <=> cis-Aconitate + H2O (R01325, EC 4.2.1.3). Catalysed by aconitate hydratase: GFH32_10820.
(3) cis-Aconitate <=> Isocitrate. Isocitrate <=> cis-Aconitate + H2O (R01900, EC 4.2.1.3). Catalysed by aconitate hydratase: GFH32_10820.
(4) Isocitrate => Glyoxylate. Reaction R00479. No gene is listed for this step.
(5) Acetyl-CoA + Glyoxylate => (S)-Malate. Reaction R00472 or R00473 then R10612. No gene is listed for this step.
(6) (S)-Malate <=> Oxaloacetate. (S)-Malate + NAD+ <=> Oxaloacetate + NADH + H+ (R00342, EC 1.1.1.37). Catalysed by malate dehydrogenase: GFH32_12690.

## Further reactions
- Acetyl-CoA => Acetoacetyl-CoA. 2 Acetyl-CoA <=> CoA + Acetoacetyl-CoA (R00238, EC 2.3.1.9). Catalysed by acetyl-CoA C-acetyltransferase: GFH32_14790.
- Hydrogen peroxide => Oxygen. 2 Hydrogen peroxide <=> Oxygen + 2 H2O (R00009, EC 1.11.1.6). Catalysed by catalase: GFH32_12565.
- Glycine => L-Serine. 5,10-Methylenetetrahydrofolate + Glycine + H2O <=> Tetrahydrofolate + L-Serine (R00945, EC 2.1.2.1). Catalysed by glycine hydroxymethyltransferase: GFH32_03065.
- Hydroxypyruvate => D-Glycerate. D-Glycerate + NAD+ <=> Hydroxypyruvate + NADH + H+ (R01388, EC 1.1.1.26). Catalysed by glyoxylate reductase: GFH32_12190.
- Glycine => Ammonia. Glycine + Tetrahydrofolate + NAD+ <=> 5,10-Methylenetetrahydrofolate + Ammonia + CO2 + NADH + H+ (R01221, EC 1.4.1.27). Catalysed by glycine cleavage system P protein (glycine dehydrogenase): gcvP (GFH32_00225); dihydrolipoyl dehydrogenase: lpdA (GFH32_02860), lpdA (GFH32_02875); glycine cleavage system T protein (aminomethyltransferase): gcvT (GFH32_00145); glycine cleavage system H protein: gcvH (GFH32_18030).
- Glycolate <=> Glyoxylate. Glycolate + NAD+ <=> Glyoxylate + NADH + H+ (R00717, EC 1.1.1.26). Catalysed by glyoxylate reductase: GFH32_12190.
- L-Glutamate => L-Glutamine. ATP + L-Glutamate + Ammonia <=> ADP + Orthophosphate + L-Glutamine (R00253, EC 6.3.1.2). Catalysed by glutamine synthetase: GFH32_08390.
- Hydroxypyruvate <=> 2-Hydroxy-3-oxopropanoate (R01394, EC 5.3.1.22). Catalysed by hydroxypyruvate isomerase: GFH32_05580.
- D-Glycerate => 2-Phospho-D-glycerate. D-Glycerate + ATP <=> 2-Phospho-D-glycerate + ADP (R08572, EC 2.7.1.165). Catalysed by glycerate 2-kinase: GFH32_12195.
- Acetate => Acetyl-CoA. ATP + Acetate + CoA <=> AMP + Diphosphate + Acetyl-CoA (R00235, EC 6.2.1.1). Catalysed by acetyl-CoA synthetase: acs (GFH32_02555).
- 4-Hydroxy-2-oxoglutarate <=> Pyruvate + Glyoxylate (R00470, EC 4.1.3.42). Catalysed by 2-dehydro-3-deoxyphosphogluconate aldolase / (4S)-4-hydroxy-2-oxoglutarate aldolase: GFH32_03625.
- N-Formylderivatives => Formate. 10-Formyltetrahydrofolate + H2O <=> Formate + Tetrahydrofolate (R00944, EC 3.5.1.10). Catalysed by formyltetrahydrofolate deformylase: purU (GFH32_14360).

## Compounds on the reference map, across all species
Oxygen; CO2; Ammonia; Pyruvate; Acetyl-CoA; L-Glutamate; 2-Oxoglutarate; Hydrogen peroxide; Acetate; Oxaloacetate; Glycine; Succinate; Glyoxylate; Formate; L-Glutamine; L-Serine; Succinyl-CoA; Propanoyl-CoA; Glycerone phosphate; Butanoyl-CoA; (S)-Malate; Citrate; Glycolate; Hydroxypyruvate; 3-Phospho-D-glycerate; Oxalate; D-Glycerate; Glycolaldehyde; Isocitrate; Oxalyl-CoA; Acetoacetyl-CoA; cis-Aconitate; meso-Tartaric acid; 2-Phospho-D-glycerate; (S)-Methylmalonyl-CoA; Formyl-CoA; Crotonoyl-CoA; Pentanoyl-CoA; (R,R)-Tartaric acid; Dihydroxyfumarate; 2-Phosphoglycolate; 4-Hydroxy-2-oxoglutarate; 2-Hydroxy-3-oxopropanoate; D-Ribulose 1,5-bisphosphate; (R)-Methylmalonyl-CoA; Ethylene glycol; Mesaconate; 3-Ethylmalate; 3-Oxalomalate; 3-Propylmalate; Formyl phosphate; 2-Hydroxy-3-oxoadipate; 2-Hydroxy-3-oxosuccinate; trans-2,3-Epoxysuccinate; (R)-3-Hydroxybutanoyl-CoA; L-threo-3-Methylaspartate; L-Malyl-CoA; L-erythro-3-Methylmalyl-CoA; 2-Methylfumaryl-CoA; N-Formylderivatives; (2S)-Ethylmalonyl-CoA; (2S)-Methylsuccinyl-CoA; (2R)-Ethylmalonyl-CoA; D-Ribulose 1-phosphate

## Modules complete in this genome
- Glycine cleavage system (M00621)

## Related pathways
- Glycolysis / Gluconeogenesis; Citrate cycle (TCA cycle); Pentose phosphate pathway; Ascorbate and aldarate metabolism; Fatty acid degradation; Purine metabolism; Alanine, aspartate and glutamate metabolism; Glycine, serine and threonine metabolism; Pyruvate metabolism; Carbon fixation by Calvin cycle; Vitamin B6 metabolism; Nitrogen metabolism
